L-tryptophan biosynthesis in Glutamicibacter mishrai

Class: Amino-acid biosynthesis. Proteins placed by automatic annotation (unreviewed entries).

Sub-pathway: L-tryptophan from chorismate
Step 1 of 5: anthranilate synthase (EC 4.1.3.27). Genes: trpE (D3791_01160, A0A6H0SH33)
  chorismate + L-glutamine = anthranilate + pyruvate + L-glutamate + H(+) [RHEA:21732]
Step 2 of 5: anthranilate phosphoribosyltransferase (EC 2.4.2.18). Genes: trpD (D3791_16275, A0A6H0SM58)
  N-(5-phospho-beta-D-ribosyl)anthranilate + diphosphate = 5-phospho-alpha-D-ribose 1-diphosphate + anthranilate [RHEA:11768]
Step 3 of 5: phosphoribosylanthranilate isomerase (EC 5.3.1.24). Genes: trpF (D3791_04715, A0A6H0SKI2)
  N-(5-phospho-beta-D-ribosyl)anthranilate = 1-(2-carboxyphenylamino)-1-deoxy-D-ribulose 5-phosphate [RHEA:21540]
Step 4 of 5: indole-3-glycerol-phosphate synthase (EC 4.1.1.48). Genes: trpC (D3791_01145, A0A6H0SEM8)
  1-(2-carboxyphenylamino)-1-deoxy-D-ribulose 5-phosphate + H(+) = (1S,2R)-1-C-(indol-3-yl)glycerol 3-phosphate + CO2 + H2O [RHEA:23476]
Step 5 of 5: tryptophan synthase (EC 4.2.1.20). Genes: trpA (D3791_01135, A0A6H0SFC6), trpB (D3791_01140, A0A6H0SIN5)
  (1S,2R)-1-C-(indol-3-yl)glycerol 3-phosphate + L-serine = D-glyceraldehyde 3-phosphate + L-tryptophan + H2O [RHEA:10532]
